alpha-Linolenic acid metabolism - Paraburkholderia kirstenboschensis
KEGG pathway pkf00592
Organism: Paraburkholderia kirstenboschensis (Prokaryotes > Bacteria > Betaproteobacteria > Paraburkholderia)
Projected from a reference pathway through KEGG orthologs, so not all of it need apply to this organism.
Class: Metabolism > Lipid metabolism

## Reactions
- 3-Oxo-OPC8-CoA => OPC6-CoA. OPC6-CoA + Acetyl-CoA <=> CoA + 3-Oxo-OPC8-CoA (R07891, EC 2.3.1.16). Catalysed by acetyl-CoA acyltransferase: RW095_37255.
- 3-Oxo-OPC6-CoA => OPC4-CoA. OPC4-CoA + Acetyl-CoA <=> CoA + 3-Oxo-OPC6-CoA (R07895, EC 2.3.1.16). Catalysed by acetyl-CoA acyltransferase: RW095_37255.
- 3-Oxo-OPC4-CoA => (+)-7-Isojasmonic acid CoA. (+)-7-Isojasmonic acid CoA + Acetyl-CoA <=> CoA + 3-Oxo-OPC4-CoA (R07899, EC 2.3.1.16). Catalysed by acetyl-CoA acyltransferase: RW095_37255.
